A KEGG organism pathway
Organism: Caldicellulosiruptor hydrothermalis (Prokaryotes > Bacteria > other Bacillota > Caldicellulosiruptor)
Genes are placed on KEGG's reference pathway by orthology. The organism may not use every step.

## Genes
- Calhy_2031: protein-export membrane protein SecD [K03072]
- Calhy_2030: protein-export membrane protein SecF [K03074]
- Calhy_1204: preprotein translocase, SecE subunit [K03073]
- Calhy_0642: preprotein translocase, SecG subunit [K03075]
- Calhy_1022: preprotein translocase, SecY subunit [K03076]
- Calhy_2259: preprotein translocase, YajC subunit [K03210]
- Calhy_2618: membrane protein insertase, YidC/Oxa1 family [K03217]
- Calhy_0648: preprotein translocase, SecA subunit [K03070; EC 7.4.2.8]
- Calhy_1562: signal recognition particle-docking protein FtsY [K03110]
- Calhy_1763: signal recognition particle protein [K03106; EC 3.6.5.4]

Name of this pathway: Bacterial secretion system - Caldicellulosiruptor hydrothermalis
KEGG pathway chd03070
Class: Environmental Information Processing > Membrane transport
